BGIOSGA011061 targets (part 1 of 5)
Oryza sativa Indica Group, PlantRegMap

Method: promoter scan with the factor's binding motif, no further support

Genes with the motif in their promoter (9686):
BGIOSGA000002 BGIOSGA000006 BGIOSGA000008 BGIOSGA000009 BGIOSGA000013 BGIOSGA000017 BGIOSGA000021 BGIOSGA000022 BGIOSGA000023 BGIOSGA000026 BGIOSGA000028 BGIOSGA000030 BGIOSGA000033 BGIOSGA000035 BGIOSGA000041 BGIOSGA000046 BGIOSGA000052 BGIOSGA000055 BGIOSGA000058 BGIOSGA000059 BGIOSGA000061 BGIOSGA000063 BGIOSGA000064 BGIOSGA000068 BGIOSGA000075
BGIOSGA000079 BGIOSGA000084 BGIOSGA000085 BGIOSGA000096 BGIOSGA000098 BGIOSGA000099 BGIOSGA000101 BGIOSGA000104 BGIOSGA000107 BGIOSGA000112 BGIOSGA000113 BGIOSGA000117 BGIOSGA000136 BGIOSGA000142 BGIOSGA000146 BGIOSGA000148 BGIOSGA000151 BGIOSGA000160 BGIOSGA000163 BGIOSGA000167 BGIOSGA000178 BGIOSGA000180 BGIOSGA000183 BGIOSGA000184 BGIOSGA000188
BGIOSGA000190 BGIOSGA000193 BGIOSGA000197 BGIOSGA000200 BGIOSGA000203 BGIOSGA000205 BGIOSGA000206 BGIOSGA000213 BGIOSGA000214 BGIOSGA000218 BGIOSGA000219 BGIOSGA000220 BGIOSGA000221 BGIOSGA000223 BGIOSGA000226 BGIOSGA000228 BGIOSGA000230 BGIOSGA000231 BGIOSGA000232 BGIOSGA000233 BGIOSGA000236 BGIOSGA000239 BGIOSGA000242 BGIOSGA000246 BGIOSGA000247
BGIOSGA000249 BGIOSGA000261 BGIOSGA000271 BGIOSGA000272 BGIOSGA000273 BGIOSGA000275 BGIOSGA000276 BGIOSGA000277 BGIOSGA000280 BGIOSGA000284 BGIOSGA000286 BGIOSGA000287 BGIOSGA000291 BGIOSGA000294 BGIOSGA000296 BGIOSGA000305 BGIOSGA000306 BGIOSGA000311 BGIOSGA000312 BGIOSGA000316 BGIOSGA000323 BGIOSGA000326 BGIOSGA000328 BGIOSGA000329 BGIOSGA000332
BGIOSGA000333 BGIOSGA000338 BGIOSGA000339 BGIOSGA000350 BGIOSGA000357 BGIOSGA000358 BGIOSGA000361 BGIOSGA000366 BGIOSGA000372 BGIOSGA000377 BGIOSGA000381 BGIOSGA000387 BGIOSGA000389 BGIOSGA000391 BGIOSGA000399 BGIOSGA000406 BGIOSGA000407 BGIOSGA000410 BGIOSGA000412 BGIOSGA000413 BGIOSGA000417 BGIOSGA000418 BGIOSGA000420 BGIOSGA000423 BGIOSGA000425
BGIOSGA000426 BGIOSGA000428 BGIOSGA000431 BGIOSGA000439 BGIOSGA000447 BGIOSGA000448 BGIOSGA000453 BGIOSGA000454 BGIOSGA000455 BGIOSGA000462 BGIOSGA000464 BGIOSGA000469 BGIOSGA000470 BGIOSGA000472 BGIOSGA000482 BGIOSGA000485 BGIOSGA000486 BGIOSGA000493 BGIOSGA000494 BGIOSGA000496 BGIOSGA000497 BGIOSGA000499 BGIOSGA000500 BGIOSGA000503 BGIOSGA000506
BGIOSGA000512 BGIOSGA000513 BGIOSGA000514 BGIOSGA000516 BGIOSGA000517 BGIOSGA000525 BGIOSGA000527 BGIOSGA000532 BGIOSGA000537 BGIOSGA000538 BGIOSGA000539 BGIOSGA000547 BGIOSGA000551 BGIOSGA000553 BGIOSGA000562 BGIOSGA000563 BGIOSGA000572 BGIOSGA000576 BGIOSGA000580 BGIOSGA000584 BGIOSGA000585 BGIOSGA000595 BGIOSGA000597 BGIOSGA000599 BGIOSGA000601
BGIOSGA000604 BGIOSGA000610 BGIOSGA000614 BGIOSGA000615 BGIOSGA000622 BGIOSGA000624 BGIOSGA000628 BGIOSGA000631 BGIOSGA000633 BGIOSGA000638 BGIOSGA000641 BGIOSGA000644 BGIOSGA000645 BGIOSGA000650 BGIOSGA000653 BGIOSGA000655 BGIOSGA000659 BGIOSGA000662 BGIOSGA000668 BGIOSGA000670 BGIOSGA000672 BGIOSGA000678 BGIOSGA000679 BGIOSGA000683 BGIOSGA000685
BGIOSGA000690 BGIOSGA000697 BGIOSGA000706 BGIOSGA000716 BGIOSGA000717 BGIOSGA000719 BGIOSGA000721 BGIOSGA000724 BGIOSGA000728 BGIOSGA000731 BGIOSGA000739 BGIOSGA000742 BGIOSGA000744 BGIOSGA000752 BGIOSGA000753 BGIOSGA000760 BGIOSGA000762 BGIOSGA000766 BGIOSGA000768 BGIOSGA000769 BGIOSGA000774 BGIOSGA000783 BGIOSGA000786 BGIOSGA000792 BGIOSGA000803
BGIOSGA000810 BGIOSGA000811 BGIOSGA000815 BGIOSGA000816 BGIOSGA000817 BGIOSGA000821 BGIOSGA000822 BGIOSGA000823 BGIOSGA000844 BGIOSGA000845 BGIOSGA000846 BGIOSGA000849 BGIOSGA000850 BGIOSGA000854 BGIOSGA000859 BGIOSGA000860 BGIOSGA000866 BGIOSGA000867 BGIOSGA000868 BGIOSGA000872 BGIOSGA000879 BGIOSGA000900 BGIOSGA000903 BGIOSGA000907 BGIOSGA000909
BGIOSGA000910 BGIOSGA000911 BGIOSGA000920 BGIOSGA000925 BGIOSGA000937 BGIOSGA000942 BGIOSGA000950 BGIOSGA000961 BGIOSGA000969 BGIOSGA000976 BGIOSGA000978 BGIOSGA000979 BGIOSGA000980 BGIOSGA000985 BGIOSGA000998 BGIOSGA001012 BGIOSGA001013 BGIOSGA001014 BGIOSGA001020 BGIOSGA001021 BGIOSGA001029 BGIOSGA001033 BGIOSGA001041 BGIOSGA001043 BGIOSGA001046
BGIOSGA001054 BGIOSGA001060 BGIOSGA001069 BGIOSGA001074 BGIOSGA001086 BGIOSGA001091 BGIOSGA001095 BGIOSGA001099 BGIOSGA001106 BGIOSGA001110 BGIOSGA001126 BGIOSGA001144 BGIOSGA001150 BGIOSGA001163 BGIOSGA001166 BGIOSGA001182 BGIOSGA001183 BGIOSGA001184 BGIOSGA001185 BGIOSGA001187 BGIOSGA001191 BGIOSGA001194 BGIOSGA001195 BGIOSGA001200 BGIOSGA001204
BGIOSGA001208 BGIOSGA001214 BGIOSGA001215 BGIOSGA001217 BGIOSGA001220 BGIOSGA001223 BGIOSGA001224 BGIOSGA001225 BGIOSGA001226 BGIOSGA001230 BGIOSGA001241 BGIOSGA001244 BGIOSGA001249 BGIOSGA001250 BGIOSGA001255 BGIOSGA001256 BGIOSGA001258 BGIOSGA001263 BGIOSGA001278 BGIOSGA001281 BGIOSGA001283 BGIOSGA001292 BGIOSGA001296 BGIOSGA001297 BGIOSGA001307
BGIOSGA001310 BGIOSGA001311 BGIOSGA001312 BGIOSGA001313 BGIOSGA001314 BGIOSGA001315 BGIOSGA001317 BGIOSGA001322 BGIOSGA001323 BGIOSGA001333 BGIOSGA001338 BGIOSGA001340 BGIOSGA001345 BGIOSGA001347 BGIOSGA001355 BGIOSGA001360 BGIOSGA001363 BGIOSGA001373 BGIOSGA001387 BGIOSGA001393 BGIOSGA001395 BGIOSGA001399 BGIOSGA001406 BGIOSGA001408 BGIOSGA001414
BGIOSGA001415 BGIOSGA001417 BGIOSGA001419 BGIOSGA001422 BGIOSGA001425 BGIOSGA001428 BGIOSGA001448 BGIOSGA001452 BGIOSGA001461 BGIOSGA001467 BGIOSGA001469 BGIOSGA001472 BGIOSGA001473 BGIOSGA001491 BGIOSGA001497 BGIOSGA001498 BGIOSGA001503 BGIOSGA001506 BGIOSGA001508 BGIOSGA001514 BGIOSGA001538 BGIOSGA001540 BGIOSGA001542 BGIOSGA001545 BGIOSGA001560
BGIOSGA001569 BGIOSGA001570 BGIOSGA001573 BGIOSGA001577 BGIOSGA001583 BGIOSGA001585 BGIOSGA001595 BGIOSGA001601 BGIOSGA001603 BGIOSGA001609 BGIOSGA001615 BGIOSGA001620 BGIOSGA001636 BGIOSGA001640 BGIOSGA001641 BGIOSGA001642 BGIOSGA001644 BGIOSGA001653 BGIOSGA001657 BGIOSGA001671 BGIOSGA001674 BGIOSGA001685 BGIOSGA001687 BGIOSGA001692 BGIOSGA001699
BGIOSGA001703 BGIOSGA001714 BGIOSGA001722 BGIOSGA001724 BGIOSGA001726 BGIOSGA001729 BGIOSGA001731 BGIOSGA001737 BGIOSGA001741 BGIOSGA001745 BGIOSGA001747 BGIOSGA001753 BGIOSGA001756 BGIOSGA001769 BGIOSGA001772 BGIOSGA001776 BGIOSGA001783 BGIOSGA001793 BGIOSGA001796 BGIOSGA001799 BGIOSGA001801 BGIOSGA001808 BGIOSGA001811 BGIOSGA001815 BGIOSGA001818
BGIOSGA001819 BGIOSGA001828 BGIOSGA001833 BGIOSGA001837 BGIOSGA001850 BGIOSGA001853 BGIOSGA001854 BGIOSGA001855 BGIOSGA001858 BGIOSGA001859 BGIOSGA001866 BGIOSGA001867 BGIOSGA001870 BGIOSGA001874 BGIOSGA001877 BGIOSGA001878 BGIOSGA001880 BGIOSGA001882 BGIOSGA001884 BGIOSGA001894 BGIOSGA001895 BGIOSGA001898 BGIOSGA001899 BGIOSGA001900 BGIOSGA001901
BGIOSGA001902 BGIOSGA001907 BGIOSGA001909 BGIOSGA001912 BGIOSGA001916 BGIOSGA001923 BGIOSGA001927 BGIOSGA001935 BGIOSGA001936 BGIOSGA001939 BGIOSGA001942 BGIOSGA001943 BGIOSGA001944 BGIOSGA001946 BGIOSGA001949 BGIOSGA001957 BGIOSGA001961 BGIOSGA001962 BGIOSGA001963 BGIOSGA001964 BGIOSGA001965 BGIOSGA001968 BGIOSGA001973 BGIOSGA001977 BGIOSGA001980
BGIOSGA001981 BGIOSGA001982 BGIOSGA001985 BGIOSGA001986 BGIOSGA002000 BGIOSGA002002 BGIOSGA002004 BGIOSGA002005 BGIOSGA002007 BGIOSGA002010 BGIOSGA002011 BGIOSGA002013 BGIOSGA002017 BGIOSGA002018 BGIOSGA002020 BGIOSGA002024 BGIOSGA002025 BGIOSGA002033 BGIOSGA002038 BGIOSGA002041 BGIOSGA002044 BGIOSGA002048 BGIOSGA002050 BGIOSGA002061 BGIOSGA002064
BGIOSGA002068 BGIOSGA002071 BGIOSGA002073 BGIOSGA002076 BGIOSGA002079 BGIOSGA002083 BGIOSGA002084 BGIOSGA002095 BGIOSGA002106 BGIOSGA002108 BGIOSGA002122 BGIOSGA002130 BGIOSGA002136 BGIOSGA002137 BGIOSGA002138 BGIOSGA002144 BGIOSGA002151 BGIOSGA002153 BGIOSGA002156 BGIOSGA002157 BGIOSGA002171 BGIOSGA002172 BGIOSGA002173 BGIOSGA002174 BGIOSGA002180
BGIOSGA002181 BGIOSGA002185 BGIOSGA002186 BGIOSGA002187 BGIOSGA002188 BGIOSGA002192 BGIOSGA002194 BGIOSGA002203 BGIOSGA002208 BGIOSGA002214 BGIOSGA002215 BGIOSGA002217 BGIOSGA002224 BGIOSGA002225 BGIOSGA002228 BGIOSGA002229 BGIOSGA002232 BGIOSGA002235 BGIOSGA002236 BGIOSGA002238 BGIOSGA002239 BGIOSGA002240 BGIOSGA002242 BGIOSGA002243 BGIOSGA002248
BGIOSGA002249 BGIOSGA002251 BGIOSGA002252 BGIOSGA002256 BGIOSGA002259 BGIOSGA002262 BGIOSGA002266 BGIOSGA002286 BGIOSGA002289 BGIOSGA002292 BGIOSGA002293 BGIOSGA002296 BGIOSGA002297 BGIOSGA002303 BGIOSGA002304 BGIOSGA002305 BGIOSGA002316 BGIOSGA002322 BGIOSGA002327 BGIOSGA002330 BGIOSGA002331 BGIOSGA002332 BGIOSGA002333 BGIOSGA002335 BGIOSGA002337
BGIOSGA002338 BGIOSGA002339 BGIOSGA002340 BGIOSGA002341 BGIOSGA002345 BGIOSGA002346 BGIOSGA002353 BGIOSGA002365 BGIOSGA002366 BGIOSGA002376 BGIOSGA002378 BGIOSGA002384 BGIOSGA002398 BGIOSGA002399 BGIOSGA002401 BGIOSGA002402 BGIOSGA002403 BGIOSGA002404 BGIOSGA002406 BGIOSGA002412 BGIOSGA002414 BGIOSGA002422 BGIOSGA002424 BGIOSGA002426 BGIOSGA002427
BGIOSGA002430 BGIOSGA002431 BGIOSGA002433 BGIOSGA002436 BGIOSGA002450 BGIOSGA002452 BGIOSGA002453 BGIOSGA002459 BGIOSGA002460 BGIOSGA002467 BGIOSGA002477 BGIOSGA002483 BGIOSGA002486 BGIOSGA002488 BGIOSGA002498 BGIOSGA002499 BGIOSGA002503 BGIOSGA002516 BGIOSGA002527 BGIOSGA002529 BGIOSGA002530 BGIOSGA002534 BGIOSGA002538 BGIOSGA002542 BGIOSGA002544
BGIOSGA002546 BGIOSGA002547 BGIOSGA002550 BGIOSGA002553 BGIOSGA002556 BGIOSGA002562 BGIOSGA002569 BGIOSGA002570 BGIOSGA002578 BGIOSGA002582 BGIOSGA002586 BGIOSGA002587 BGIOSGA002588 BGIOSGA002608 BGIOSGA002614 BGIOSGA002621 BGIOSGA002622 BGIOSGA002631 BGIOSGA002632 BGIOSGA002633 BGIOSGA002635 BGIOSGA002658 BGIOSGA002659 BGIOSGA002663 BGIOSGA002664
BGIOSGA002667 BGIOSGA002672 BGIOSGA002673 BGIOSGA002682 BGIOSGA002689 BGIOSGA002692 BGIOSGA002694 BGIOSGA002702 BGIOSGA002711 BGIOSGA002712 BGIOSGA002714 BGIOSGA002721 BGIOSGA002722 BGIOSGA002745 BGIOSGA002746 BGIOSGA002755 BGIOSGA002760 BGIOSGA002762 BGIOSGA002763 BGIOSGA002771 BGIOSGA002774 BGIOSGA002775 BGIOSGA002779 BGIOSGA002780 BGIOSGA002786
BGIOSGA002787 BGIOSGA002811 BGIOSGA002812 BGIOSGA002814 BGIOSGA002820 BGIOSGA002821 BGIOSGA002828 BGIOSGA002831 BGIOSGA002843 BGIOSGA002846 BGIOSGA002854 BGIOSGA002855 BGIOSGA002857 BGIOSGA002863 BGIOSGA002865 BGIOSGA002874 BGIOSGA002875 BGIOSGA002878 BGIOSGA002879 BGIOSGA002881 BGIOSGA002882 BGIOSGA002884 BGIOSGA002890 BGIOSGA002895 BGIOSGA002896
BGIOSGA002900 BGIOSGA002906 BGIOSGA002908 BGIOSGA002910 BGIOSGA002914 BGIOSGA002919 BGIOSGA002922 BGIOSGA002923 BGIOSGA002930 BGIOSGA002935 BGIOSGA002936 BGIOSGA002938 BGIOSGA002940 BGIOSGA002942 BGIOSGA002943 BGIOSGA002944 BGIOSGA002945 BGIOSGA002948 BGIOSGA002949 BGIOSGA002950 BGIOSGA002955 BGIOSGA002956 BGIOSGA002960 BGIOSGA002963 BGIOSGA002965
BGIOSGA002967 BGIOSGA002969 BGIOSGA002980 BGIOSGA002984 BGIOSGA002991 BGIOSGA002994 BGIOSGA003007 BGIOSGA003011 BGIOSGA003015 BGIOSGA003016 BGIOSGA003020 BGIOSGA003021 BGIOSGA003024 BGIOSGA003026 BGIOSGA003032 BGIOSGA003033 BGIOSGA003034 BGIOSGA003035 BGIOSGA003041 BGIOSGA003042 BGIOSGA003043 BGIOSGA003047 BGIOSGA003055 BGIOSGA003064 BGIOSGA003067
BGIOSGA003068 BGIOSGA003072 BGIOSGA003076 BGIOSGA003077 BGIOSGA003084 BGIOSGA003085 BGIOSGA003092 BGIOSGA003094 BGIOSGA003095 BGIOSGA003098 BGIOSGA003100 BGIOSGA003101 BGIOSGA003102 BGIOSGA003104 BGIOSGA003109 BGIOSGA003111 BGIOSGA003117 BGIOSGA003118 BGIOSGA003121 BGIOSGA003125 BGIOSGA003130 BGIOSGA003131 BGIOSGA003133 BGIOSGA003139 BGIOSGA003143
BGIOSGA003153 BGIOSGA003155 BGIOSGA003161 BGIOSGA003165 BGIOSGA003166 BGIOSGA003168 BGIOSGA003169 BGIOSGA003171 BGIOSGA003172 BGIOSGA003178 BGIOSGA003189 BGIOSGA003191 BGIOSGA003197 BGIOSGA003199 BGIOSGA003200 BGIOSGA003202 BGIOSGA003203 BGIOSGA003204 BGIOSGA003207 BGIOSGA003209 BGIOSGA003211 BGIOSGA003220 BGIOSGA003221 BGIOSGA003222 BGIOSGA003223
BGIOSGA003226 BGIOSGA003227 BGIOSGA003228 BGIOSGA003235 BGIOSGA003241 BGIOSGA003242 BGIOSGA003244 BGIOSGA003247 BGIOSGA003251 BGIOSGA003252 BGIOSGA003253 BGIOSGA003257 BGIOSGA003261 BGIOSGA003263 BGIOSGA003268 BGIOSGA003269 BGIOSGA003270 BGIOSGA003275 BGIOSGA003276 BGIOSGA003282 BGIOSGA003284 BGIOSGA003289 BGIOSGA003290 BGIOSGA003291 BGIOSGA003293
BGIOSGA003296 BGIOSGA003298 BGIOSGA003299 BGIOSGA003306 BGIOSGA003307 BGIOSGA003318 BGIOSGA003323 BGIOSGA003324 BGIOSGA003336 BGIOSGA003337 BGIOSGA003339 BGIOSGA003345 BGIOSGA003352 BGIOSGA003354 BGIOSGA003355 BGIOSGA003361 BGIOSGA003375 BGIOSGA003377 BGIOSGA003378 BGIOSGA003385 BGIOSGA003390 BGIOSGA003391 BGIOSGA003397 BGIOSGA003405 BGIOSGA003410
BGIOSGA003412 BGIOSGA003415 BGIOSGA003416 BGIOSGA003418 BGIOSGA003432 BGIOSGA003433 BGIOSGA003436 BGIOSGA003437 BGIOSGA003438 BGIOSGA003453 BGIOSGA003457 BGIOSGA003466 BGIOSGA003467 BGIOSGA003468 BGIOSGA003473 BGIOSGA003479 BGIOSGA003487 BGIOSGA003492 BGIOSGA003498 BGIOSGA003501 BGIOSGA003505 BGIOSGA003510 BGIOSGA003512 BGIOSGA003514 BGIOSGA003515
BGIOSGA003522 BGIOSGA003530 BGIOSGA003533 BGIOSGA003538 BGIOSGA003551 BGIOSGA003557 BGIOSGA003558 BGIOSGA003570 BGIOSGA003578 BGIOSGA003586 BGIOSGA003587 BGIOSGA003597 BGIOSGA003606 BGIOSGA003608 BGIOSGA003627 BGIOSGA003644 BGIOSGA003652 BGIOSGA003654 BGIOSGA003667 BGIOSGA003668 BGIOSGA003670 BGIOSGA003674 BGIOSGA003676 BGIOSGA003677 BGIOSGA003678
BGIOSGA003680 BGIOSGA003687 BGIOSGA003691 BGIOSGA003698 BGIOSGA003714 BGIOSGA003718 BGIOSGA003723 BGIOSGA003726 BGIOSGA003730 BGIOSGA003733 BGIOSGA003736 BGIOSGA003737 BGIOSGA003742 BGIOSGA003750 BGIOSGA003753 BGIOSGA003758 BGIOSGA003760 BGIOSGA003761 BGIOSGA003763 BGIOSGA003764 BGIOSGA003767 BGIOSGA003768 BGIOSGA003796 BGIOSGA003802 BGIOSGA003804
BGIOSGA003807 BGIOSGA003811 BGIOSGA003812 BGIOSGA003816 BGIOSGA003822 BGIOSGA003827 BGIOSGA003831 BGIOSGA003832 BGIOSGA003834 BGIOSGA003836 BGIOSGA003838 BGIOSGA003839 BGIOSGA003843 BGIOSGA003844 BGIOSGA003845 BGIOSGA003848 BGIOSGA003850 BGIOSGA003854 BGIOSGA003856 BGIOSGA003857 BGIOSGA003865 BGIOSGA003868 BGIOSGA003869 BGIOSGA003871 BGIOSGA003873
BGIOSGA003878 BGIOSGA003883 BGIOSGA003884 BGIOSGA003886 BGIOSGA003887 BGIOSGA003889 BGIOSGA003895 BGIOSGA003898 BGIOSGA003901 BGIOSGA003902 BGIOSGA003903 BGIOSGA003904 BGIOSGA003916 BGIOSGA003917 BGIOSGA003918 BGIOSGA003921 BGIOSGA003925 BGIOSGA003929 BGIOSGA003932 BGIOSGA003934 BGIOSGA003935 BGIOSGA003938 BGIOSGA003947 BGIOSGA003960 BGIOSGA003965
BGIOSGA003969 BGIOSGA003972 BGIOSGA003973 BGIOSGA003975 BGIOSGA003983 BGIOSGA003986 BGIOSGA003989 BGIOSGA003993 BGIOSGA003995 BGIOSGA003996 BGIOSGA003997 BGIOSGA004001 BGIOSGA004002 BGIOSGA004004 BGIOSGA004006 BGIOSGA004018 BGIOSGA004020 BGIOSGA004026 BGIOSGA004035 BGIOSGA004043 BGIOSGA004044 BGIOSGA004053 BGIOSGA004055 BGIOSGA004056 BGIOSGA004064
BGIOSGA004067 BGIOSGA004072 BGIOSGA004078 BGIOSGA004079 BGIOSGA004082 BGIOSGA004083 BGIOSGA004085 BGIOSGA004089 BGIOSGA004094 BGIOSGA004096 BGIOSGA004100 BGIOSGA004109 BGIOSGA004110 BGIOSGA004118 BGIOSGA004123 BGIOSGA004129 BGIOSGA004134 BGIOSGA004146 BGIOSGA004148 BGIOSGA004161 BGIOSGA004162 BGIOSGA004166 BGIOSGA004171 BGIOSGA004173 BGIOSGA004179
BGIOSGA004182 BGIOSGA004184 BGIOSGA004189 BGIOSGA004207 BGIOSGA004208 BGIOSGA004211 BGIOSGA004213 BGIOSGA004215 BGIOSGA004219 BGIOSGA004223 BGIOSGA004224 BGIOSGA004231 BGIOSGA004233 BGIOSGA004235 BGIOSGA004236 BGIOSGA004249 BGIOSGA004255 BGIOSGA004257 BGIOSGA004260 BGIOSGA004282 BGIOSGA004284 BGIOSGA004293 BGIOSGA004296 BGIOSGA004302 BGIOSGA004305
BGIOSGA004311 BGIOSGA004319 BGIOSGA004324 BGIOSGA004325 BGIOSGA004335 BGIOSGA004364 BGIOSGA004366 BGIOSGA004367 BGIOSGA004372 BGIOSGA004382 BGIOSGA004385 BGIOSGA004387 BGIOSGA004396 BGIOSGA004398 BGIOSGA004399 BGIOSGA004402 BGIOSGA004406 BGIOSGA004413 BGIOSGA004415 BGIOSGA004422 BGIOSGA004428 BGIOSGA004432 BGIOSGA004441 BGIOSGA004446 BGIOSGA004450
BGIOSGA004455 BGIOSGA004459 BGIOSGA004463 BGIOSGA004464 BGIOSGA004465 BGIOSGA004469 BGIOSGA004471 BGIOSGA004472 BGIOSGA004478 BGIOSGA004479 BGIOSGA004499 BGIOSGA004507 BGIOSGA004510 BGIOSGA004513 BGIOSGA004515 BGIOSGA004531 BGIOSGA004532 BGIOSGA004536 BGIOSGA004541 BGIOSGA004546 BGIOSGA004554 BGIOSGA004559 BGIOSGA004565 BGIOSGA004566 BGIOSGA004567
BGIOSGA004570 BGIOSGA004577 BGIOSGA004583 BGIOSGA004586 BGIOSGA004590 BGIOSGA004597 BGIOSGA004600 BGIOSGA004611 BGIOSGA004615 BGIOSGA004618 BGIOSGA004629 BGIOSGA004633 BGIOSGA004638 BGIOSGA004640 BGIOSGA004643 BGIOSGA004645 BGIOSGA004647 BGIOSGA004652 BGIOSGA004654 BGIOSGA004659 BGIOSGA004660 BGIOSGA004665 BGIOSGA004666 BGIOSGA004667 BGIOSGA004669
BGIOSGA004682 BGIOSGA004684 BGIOSGA004685 BGIOSGA004689 BGIOSGA004695 BGIOSGA004705 BGIOSGA004708 BGIOSGA004709 BGIOSGA004727 BGIOSGA004732 BGIOSGA004735 BGIOSGA004738 BGIOSGA004745 BGIOSGA004750 BGIOSGA004754 BGIOSGA004755 BGIOSGA004763 BGIOSGA004769 BGIOSGA004772 BGIOSGA004774 BGIOSGA004777 BGIOSGA004781 BGIOSGA004785 BGIOSGA004787 BGIOSGA004793
BGIOSGA004799 BGIOSGA004804 BGIOSGA004814 BGIOSGA004816 BGIOSGA004832 BGIOSGA004834 BGIOSGA004835 BGIOSGA004839 BGIOSGA004845 BGIOSGA004847 BGIOSGA004852 BGIOSGA004866 BGIOSGA004868 BGIOSGA004870 BGIOSGA004871 BGIOSGA004872 BGIOSGA004873 BGIOSGA004878 BGIOSGA004883 BGIOSGA004884 BGIOSGA004887 BGIOSGA004895 BGIOSGA004901 BGIOSGA004903 BGIOSGA004904
BGIOSGA004907 BGIOSGA004908 BGIOSGA004913 BGIOSGA004914 BGIOSGA004920 BGIOSGA004922 BGIOSGA004924 BGIOSGA004927 BGIOSGA004930 BGIOSGA004933 BGIOSGA004939 BGIOSGA004945 BGIOSGA004946 BGIOSGA004952 BGIOSGA004954 BGIOSGA004966 BGIOSGA004967 BGIOSGA004970 BGIOSGA004974 BGIOSGA004977 BGIOSGA004979 BGIOSGA004981 BGIOSGA004986 BGIOSGA004987 BGIOSGA004990
BGIOSGA004991 BGIOSGA004992 BGIOSGA004994 BGIOSGA004995 BGIOSGA005001 BGIOSGA005002 BGIOSGA005003 BGIOSGA005005 BGIOSGA005007 BGIOSGA005014 BGIOSGA005021 BGIOSGA005023 BGIOSGA005029 BGIOSGA005030 BGIOSGA005031 BGIOSGA005034 BGIOSGA005036 BGIOSGA005037 BGIOSGA005038 BGIOSGA005041 BGIOSGA005043 BGIOSGA005047 BGIOSGA005051 BGIOSGA005052 BGIOSGA005054
BGIOSGA005056 BGIOSGA005058 BGIOSGA005069 BGIOSGA005071 BGIOSGA005072 BGIOSGA005073 BGIOSGA005075 BGIOSGA005076 BGIOSGA005079 BGIOSGA005085 BGIOSGA005092 BGIOSGA005099 BGIOSGA005113 BGIOSGA005116 BGIOSGA005118 BGIOSGA005119 BGIOSGA005120 BGIOSGA005124 BGIOSGA005126 BGIOSGA005131 BGIOSGA005133 BGIOSGA005144 BGIOSGA005151 BGIOSGA005174 BGIOSGA005180
BGIOSGA005181 BGIOSGA005182 BGIOSGA005184 BGIOSGA005185 BGIOSGA005186 BGIOSGA005191 BGIOSGA005192 BGIOSGA005197 BGIOSGA005211 BGIOSGA005224 BGIOSGA005228 BGIOSGA005230 BGIOSGA005240 BGIOSGA005242 BGIOSGA005244 BGIOSGA005247 BGIOSGA005254 BGIOSGA005271 BGIOSGA005273 BGIOSGA005274 BGIOSGA005276 BGIOSGA005285 BGIOSGA005286 BGIOSGA005288 BGIOSGA005291
BGIOSGA005292 BGIOSGA005294 BGIOSGA005295 BGIOSGA005296 BGIOSGA005300 BGIOSGA005301 BGIOSGA005304 BGIOSGA005305 BGIOSGA005307 BGIOSGA005314 BGIOSGA005316 BGIOSGA005317 BGIOSGA005318 BGIOSGA005319 BGIOSGA005323 BGIOSGA005324 BGIOSGA005326 BGIOSGA005327 BGIOSGA005332 BGIOSGA005343 BGIOSGA005346 BGIOSGA005348 BGIOSGA005352 BGIOSGA005363 BGIOSGA005364
BGIOSGA005371 BGIOSGA005372 BGIOSGA005373 BGIOSGA005376 BGIOSGA005382 BGIOSGA005383 BGIOSGA005386 BGIOSGA005403 BGIOSGA005411 BGIOSGA005413 BGIOSGA005420 BGIOSGA005422 BGIOSGA005430 BGIOSGA005432 BGIOSGA005434 BGIOSGA005435 BGIOSGA005436 BGIOSGA005439 BGIOSGA005446 BGIOSGA005448 BGIOSGA005449 BGIOSGA005460 BGIOSGA005463 BGIOSGA005476 BGIOSGA005478
BGIOSGA005481 BGIOSGA005484 BGIOSGA005486 BGIOSGA005490 BGIOSGA005494 BGIOSGA005495 BGIOSGA005497 BGIOSGA005498 BGIOSGA005499 BGIOSGA005507 BGIOSGA005512 BGIOSGA005515 BGIOSGA005518 BGIOSGA005519 BGIOSGA005522 BGIOSGA005529 BGIOSGA005530 BGIOSGA005536 BGIOSGA005537 BGIOSGA005540 BGIOSGA005542 BGIOSGA005543 BGIOSGA005544 BGIOSGA005547 BGIOSGA005548
BGIOSGA005559 BGIOSGA005561 BGIOSGA005563 BGIOSGA005572 BGIOSGA005574 BGIOSGA005578 BGIOSGA005583 BGIOSGA005584 BGIOSGA005586 BGIOSGA005587 BGIOSGA005589 BGIOSGA005590 BGIOSGA005600 BGIOSGA005601 BGIOSGA005604 BGIOSGA005608 BGIOSGA005612 BGIOSGA005613 BGIOSGA005614 BGIOSGA005634 BGIOSGA005645 BGIOSGA005646 BGIOSGA005651 BGIOSGA005653 BGIOSGA005655
BGIOSGA005657 BGIOSGA005660 BGIOSGA005662 BGIOSGA005665 BGIOSGA005666 BGIOSGA005669 BGIOSGA005678 BGIOSGA005681 BGIOSGA005682 BGIOSGA005683 BGIOSGA005691 BGIOSGA005693 BGIOSGA005694 BGIOSGA005696 BGIOSGA005699 BGIOSGA005705 BGIOSGA005707 BGIOSGA005711 BGIOSGA005723 BGIOSGA005725 BGIOSGA005728 BGIOSGA005741 BGIOSGA005745 BGIOSGA005748 BGIOSGA005749
BGIOSGA005752 BGIOSGA005753 BGIOSGA005754 BGIOSGA005758 BGIOSGA005780 BGIOSGA005782 BGIOSGA005794 BGIOSGA005795 BGIOSGA005801 BGIOSGA005802 BGIOSGA005807 BGIOSGA005812 BGIOSGA005815 BGIOSGA005822 BGIOSGA005823 BGIOSGA005824 BGIOSGA005830 BGIOSGA005843 BGIOSGA005844 BGIOSGA005845 BGIOSGA005852 BGIOSGA005853 BGIOSGA005856 BGIOSGA005860 BGIOSGA005863
BGIOSGA005870 BGIOSGA005872 BGIOSGA005876 BGIOSGA005879 BGIOSGA005882 BGIOSGA005889 BGIOSGA005890 BGIOSGA005905 BGIOSGA005906 BGIOSGA005911 BGIOSGA005913 BGIOSGA005914 BGIOSGA005922 BGIOSGA005928 BGIOSGA005929 BGIOSGA005930 BGIOSGA005934 BGIOSGA005935 BGIOSGA005939 BGIOSGA005942 BGIOSGA005947 BGIOSGA005949 BGIOSGA005954 BGIOSGA005962 BGIOSGA005966
BGIOSGA005968 BGIOSGA005969 BGIOSGA005973 BGIOSGA005985 BGIOSGA005987 BGIOSGA005988 BGIOSGA005995 BGIOSGA006003 BGIOSGA006015 BGIOSGA006023 BGIOSGA006028 BGIOSGA006029 BGIOSGA006031 BGIOSGA006034 BGIOSGA006035 BGIOSGA006039 BGIOSGA006041 BGIOSGA006050 BGIOSGA006055 BGIOSGA006061 BGIOSGA006062 BGIOSGA006063 BGIOSGA006068 BGIOSGA006073 BGIOSGA006075
BGIOSGA006079 BGIOSGA006083 BGIOSGA006085 BGIOSGA006086 BGIOSGA006092 BGIOSGA006095 BGIOSGA006098 BGIOSGA006104 BGIOSGA006106 BGIOSGA006108 BGIOSGA006112 BGIOSGA006123 BGIOSGA006124 BGIOSGA006131 BGIOSGA006132 BGIOSGA006133 BGIOSGA006134 BGIOSGA006135 BGIOSGA006136 BGIOSGA006140 BGIOSGA006147 BGIOSGA006151 BGIOSGA006155 BGIOSGA006162 BGIOSGA006172
BGIOSGA006175 BGIOSGA006181 BGIOSGA006182 BGIOSGA006185 BGIOSGA006186 BGIOSGA006199 BGIOSGA006200 BGIOSGA006205 BGIOSGA006208 BGIOSGA006211 BGIOSGA006214 BGIOSGA006218 BGIOSGA006221 BGIOSGA006224 BGIOSGA006238 BGIOSGA006239 BGIOSGA006249 BGIOSGA006251 BGIOSGA006253 BGIOSGA006258 BGIOSGA006261 BGIOSGA006262 BGIOSGA006263 BGIOSGA006264 BGIOSGA006268
BGIOSGA006272 BGIOSGA006274 BGIOSGA006277 BGIOSGA006278 BGIOSGA006279 BGIOSGA006280 BGIOSGA006284 BGIOSGA006289 BGIOSGA006290 BGIOSGA006293 BGIOSGA006299 BGIOSGA006301 BGIOSGA006302 BGIOSGA006310 BGIOSGA006311 BGIOSGA006312 BGIOSGA006314 BGIOSGA006328 BGIOSGA006329 BGIOSGA006336 BGIOSGA006343 BGIOSGA006347 BGIOSGA006350 BGIOSGA006351 BGIOSGA006356
BGIOSGA006357 BGIOSGA006365 BGIOSGA006368 BGIOSGA006369 BGIOSGA006376 BGIOSGA006382 BGIOSGA006383 BGIOSGA006384 BGIOSGA006385 BGIOSGA006390 BGIOSGA006398 BGIOSGA006404 BGIOSGA006409 BGIOSGA006414 BGIOSGA006415 BGIOSGA006429 BGIOSGA006430 BGIOSGA006431 BGIOSGA006433 BGIOSGA006435 BGIOSGA006436 BGIOSGA006440 BGIOSGA006441 BGIOSGA006442 BGIOSGA006444
BGIOSGA006446 BGIOSGA006448 BGIOSGA006451 BGIOSGA006476 BGIOSGA006479 BGIOSGA006481 BGIOSGA006483 BGIOSGA006489 BGIOSGA006496 BGIOSGA006497 BGIOSGA006500 BGIOSGA006501 BGIOSGA006507 BGIOSGA006516 BGIOSGA006518 BGIOSGA006519 BGIOSGA006522 BGIOSGA006527 BGIOSGA006531 BGIOSGA006541 BGIOSGA006543 BGIOSGA006544 BGIOSGA006550 BGIOSGA006560 BGIOSGA006563
BGIOSGA006569 BGIOSGA006571 BGIOSGA006576 BGIOSGA006578 BGIOSGA006582 BGIOSGA006584 BGIOSGA006585 BGIOSGA006593 BGIOSGA006597 BGIOSGA006600 BGIOSGA006609 BGIOSGA006617 BGIOSGA006624 BGIOSGA006630 BGIOSGA006631 BGIOSGA006637 BGIOSGA006640 BGIOSGA006642 BGIOSGA006646 BGIOSGA006648 BGIOSGA006656 BGIOSGA006657 BGIOSGA006660 BGIOSGA006662 BGIOSGA006670
BGIOSGA006673 BGIOSGA006680 BGIOSGA006687 BGIOSGA006688 BGIOSGA006691 BGIOSGA006694 BGIOSGA006700 BGIOSGA006709 BGIOSGA006718 BGIOSGA006720 BGIOSGA006729 BGIOSGA006732 BGIOSGA006734 BGIOSGA006736 BGIOSGA006737 BGIOSGA006738 BGIOSGA006744 BGIOSGA006752 BGIOSGA006756 BGIOSGA006761 BGIOSGA006766 BGIOSGA006772 BGIOSGA006774 BGIOSGA006776 BGIOSGA006782
BGIOSGA006787 BGIOSGA006789 BGIOSGA006807 BGIOSGA006813 BGIOSGA006821 BGIOSGA006823 BGIOSGA006826 BGIOSGA006829 BGIOSGA006831 BGIOSGA006836 BGIOSGA006837 BGIOSGA006844 BGIOSGA006847 BGIOSGA006850 BGIOSGA006852 BGIOSGA006857 BGIOSGA006860 BGIOSGA006863 BGIOSGA006865 BGIOSGA006868 BGIOSGA006871 BGIOSGA006872 BGIOSGA006874 BGIOSGA006879 BGIOSGA006880
BGIOSGA006884 BGIOSGA006885 BGIOSGA006889 BGIOSGA006891 BGIOSGA006898 BGIOSGA006899 BGIOSGA006902 BGIOSGA006903 BGIOSGA006906 BGIOSGA006908 BGIOSGA006909 BGIOSGA006910 BGIOSGA006911 BGIOSGA006924 BGIOSGA006926 BGIOSGA006927 BGIOSGA006928 BGIOSGA006931 BGIOSGA006933 BGIOSGA006934 BGIOSGA006939 BGIOSGA006940 BGIOSGA006941 BGIOSGA006947 BGIOSGA006952
BGIOSGA006963 BGIOSGA006969 BGIOSGA006973 BGIOSGA006978 BGIOSGA006982 BGIOSGA006993 BGIOSGA006994 BGIOSGA006996 BGIOSGA006999 BGIOSGA007000 BGIOSGA007007 BGIOSGA007010 BGIOSGA007015 BGIOSGA007016 BGIOSGA007021 BGIOSGA007022 BGIOSGA007024 BGIOSGA007027 BGIOSGA007028 BGIOSGA007030 BGIOSGA007031 BGIOSGA007033 BGIOSGA007035 BGIOSGA007036 BGIOSGA007037
BGIOSGA007038 BGIOSGA007040 BGIOSGA007041 BGIOSGA007042 BGIOSGA007047 BGIOSGA007049 BGIOSGA007050 BGIOSGA007051 BGIOSGA007054 BGIOSGA007057 BGIOSGA007058 BGIOSGA007061 BGIOSGA007067 BGIOSGA007073 BGIOSGA007079 BGIOSGA007084 BGIOSGA007088 BGIOSGA007090 BGIOSGA007091 BGIOSGA007093 BGIOSGA007094 BGIOSGA007095 BGIOSGA007097 BGIOSGA007123 BGIOSGA007126
BGIOSGA007127 BGIOSGA007128 BGIOSGA007134 BGIOSGA007137 BGIOSGA007144 BGIOSGA007145 BGIOSGA007149 BGIOSGA007152 BGIOSGA007153 BGIOSGA007157 BGIOSGA007160 BGIOSGA007164 BGIOSGA007169 BGIOSGA007170 BGIOSGA007180 BGIOSGA007182 BGIOSGA007184 BGIOSGA007185 BGIOSGA007186 BGIOSGA007188 BGIOSGA007191 BGIOSGA007192 BGIOSGA007193 BGIOSGA007203 BGIOSGA007204
BGIOSGA007206 BGIOSGA007208 BGIOSGA007209 BGIOSGA007216 BGIOSGA007219 BGIOSGA007222 BGIOSGA007233 BGIOSGA007235 BGIOSGA007236 BGIOSGA007237 BGIOSGA007238 BGIOSGA007244 BGIOSGA007246 BGIOSGA007247 BGIOSGA007248 BGIOSGA007253 BGIOSGA007256 BGIOSGA007259 BGIOSGA007268 BGIOSGA007270 BGIOSGA007271 BGIOSGA007275 BGIOSGA007276 BGIOSGA007277 BGIOSGA007281
BGIOSGA007284 BGIOSGA007291 BGIOSGA007294 BGIOSGA007296 BGIOSGA007303 BGIOSGA007305 BGIOSGA007308 BGIOSGA007309 BGIOSGA007312 BGIOSGA007313 BGIOSGA007317 BGIOSGA007318 BGIOSGA007320 BGIOSGA007323 BGIOSGA007324 BGIOSGA007326 BGIOSGA007329 BGIOSGA007338 BGIOSGA007339 BGIOSGA007347 BGIOSGA007348 BGIOSGA007349 BGIOSGA007351 BGIOSGA007352 BGIOSGA007364
BGIOSGA007370 BGIOSGA007371 BGIOSGA007373 BGIOSGA007380 BGIOSGA007385 BGIOSGA007386 BGIOSGA007387 BGIOSGA007388 BGIOSGA007392 BGIOSGA007393 BGIOSGA007400 BGIOSGA007401 BGIOSGA007403 BGIOSGA007414 BGIOSGA007417 BGIOSGA007418 BGIOSGA007426 BGIOSGA007442 BGIOSGA007444 BGIOSGA007445 BGIOSGA007446 BGIOSGA007447 BGIOSGA007450 BGIOSGA007453 BGIOSGA007458
BGIOSGA007459 BGIOSGA007462 BGIOSGA007463 BGIOSGA007466 BGIOSGA007468 BGIOSGA007480 BGIOSGA007486 BGIOSGA007492 BGIOSGA007493 BGIOSGA007498 BGIOSGA007500 BGIOSGA007501 BGIOSGA007507 BGIOSGA007511 BGIOSGA007515 BGIOSGA007516 BGIOSGA007517 BGIOSGA007519 BGIOSGA007520 BGIOSGA007530 BGIOSGA007533 BGIOSGA007534 BGIOSGA007537 BGIOSGA007540 BGIOSGA007542
BGIOSGA007543 BGIOSGA007545 BGIOSGA007548 BGIOSGA007549 BGIOSGA007556 BGIOSGA007557 BGIOSGA007560 BGIOSGA007561 BGIOSGA007562 BGIOSGA007567 BGIOSGA007569 BGIOSGA007570 BGIOSGA007571 BGIOSGA007572 BGIOSGA007576 BGIOSGA007579 BGIOSGA007581 BGIOSGA007584 BGIOSGA007587 BGIOSGA007592 BGIOSGA007595 BGIOSGA007599 BGIOSGA007600 BGIOSGA007602 BGIOSGA007604
BGIOSGA007606 BGIOSGA007615 BGIOSGA007619 BGIOSGA007622 BGIOSGA007628 BGIOSGA007633 BGIOSGA007636 BGIOSGA007637 BGIOSGA007640 BGIOSGA007646 BGIOSGA007649 BGIOSGA007650 BGIOSGA007652 BGIOSGA007655 BGIOSGA007656 BGIOSGA007658 BGIOSGA007659 BGIOSGA007661 BGIOSGA007662 BGIOSGA007663 BGIOSGA007664 BGIOSGA007667 BGIOSGA007668 BGIOSGA007669 BGIOSGA007671
BGIOSGA007674 BGIOSGA007683 BGIOSGA007690 BGIOSGA007701 BGIOSGA007703 BGIOSGA007705 BGIOSGA007708 BGIOSGA007711 BGIOSGA007716 BGIOSGA007719 BGIOSGA007727 BGIOSGA007733 BGIOSGA007739 BGIOSGA007743 BGIOSGA007750 BGIOSGA007751 BGIOSGA007761 BGIOSGA007762 BGIOSGA007763 BGIOSGA007764 BGIOSGA007767 BGIOSGA007768 BGIOSGA007769 BGIOSGA007776 BGIOSGA007785
